One subsystem of EMBL GEMs Thermomonas hydrothermalis DSM 14834, a genome-scale metabolic model of Thermomonas hydrothermalis DSM 14834: 5 reactions and 2 genes.
The model file names no subsystems; reactions are grouped by the subsystem or pathway that their identifiers have in BiGG, VMH, KEGG or MetaCyc, so a group may be only a fragment of its pathway.

1. 3-hydroxyacyl-CoA dehydratase (3-hydroxyisobutyryl-CoA) (mitochondria), EC 4.2.1.17
   H2O + 2-Methylprop-2-enoyl-CoA -> (S)-3-Hydroxyisobutyryl-CoA  (cytosol)

2. 2 Methylprop 2 enoyl CoA  2 Methylbut 2 enoyl CoA, EC 4.2.1.17
   H2O + Trans-2-Methylbut-2-enoyl-CoA <-> (S)-3-Hydroxy-2-methylbutyryl-CoA  (cytosol)

3. 3 hydroxyacyl CoA dehydrogenase  2 Methylacetoacetyl CoA, EC 1.1.1.35
   NAD+ + (S)-3-Hydroxy-2-methylbutyryl-CoA <-> H+ + NADH + 2-Methyl-3-acetoacetyl-CoA  (cytosol)
   Genes: WP_072755913.1

4. 2-Methylacetyl-CoA thiolase, EC 2.3.1.9
   CoA + 2-Methyl-3-acetoacetyl-CoA -> Acetyl-CoA + Propanoyl-CoA  (cytosol)
   Genes: WP_072755891.1

5. 2-oxoisovalerate dehydrogenase (acylating; 3-methyl-2-oxopentanoate), EC 1.2.1.25
   (S)-3-Methyl-2-oxopentanoate + CoA + NAD+ -> CO2 + NADH + 2-Methylbutanoyl-CoA  (cytosol)

Genes: WP_072755913.1, WP_072755891.1

Subsystem: Valine, leucine and isoleucine degradation